DTDP-L-rhamnose biosynthesis in Gordonia lacunae

Class: Carbohydrate biosynthesis. Proteins placed by automatic annotation (unreviewed entries).

Other members. Genes: CA982_13430 (A0A243Q950)
